Predicted complex KPNA2-KPNA3-KPNB1
Organism: Homo sapiens
Complex Portal accession: CPX-17712

Components:
1. KPNA3 (Importin subunit alpha-4, UniProt O00505)
2. KPNA2 (Importin subunit alpha-1, UniProt P52292)
3. KPNB1 (Importin subunit beta-1, UniProt Q14974)

hu.MAP: huMAP3_00976.1
Evidence: machine learning method evidence used in automatic assertion (ECO:0008004)